Integrated stress response (ISR) signaling pathway - Bacteroides stercoris
KEGG pathway bste04156
Organism: Bacteroides stercoris (Prokaryotes > Bacteria > Bacteroidota > Bacteroides)
Derived from the reference map by orthology, which does not show that the pathway is active here.
Class: Cellular Processes > Cell growth and death

[Genes]
  htpG (K6V31_03295): molecular chaperone HtpG [K04079]
  K6V31_09080: tRNA-Met [K14230]
  K6V31_10305: tRNA-Ile [K14230]
  K6V31_12620: tRNA-Met [K14230]
  dnaK (K6V31_05590): molecular chaperone DnaK [K04043]
  groL (K6V31_06380): chaperonin GroEL [K04077; EC 5.6.1.7]
